O-Antigen nucleotide sugar biosynthesis - Corynebacterium anserum
KEGG pathway cans00541
Organism: Corynebacterium anserum (Prokaryotes > Bacteria > Actinomycetota > Corynebacterium)
Projected from a reference pathway through KEGG orthologs, so not all of it need apply to this organism.
Class: Metabolism > Glycan biosynthesis and metabolism

The O-antigen is a repetitive glycan polymer with a repeat unit of two to six sugar residues, and comprises the outermost and immunogenic domain of the lipopolysaccharide (map00540). Most of the sugar residues are derived from nucleotide sugars and the genes for their biosynthesis seem to be well conserved among Gram-negative bacterial species. They include UDP-sugars synthesized from Glc-1P via UDP-Glc or from GlcNAc-1P via UDP-GlcNAc, GDP-sugars synthesized from Fru-6P via GDP-Man, and dTDP-sugars and CDP-sugars synthesized from Glc-1P via dTDP-Glc and CDP-Glc, respectively. CMP-sugars are also synthesized from UDP-GlcNAc. The O-antigen nucleotide sugar biosynthesis genes often form gene clusters with glycosyltransferase genes and other processing genes such as for translocation and polymerization.

[dTDP-L-Rha biosynthesis, Glc-1P => dTDP-L-Rha (module M00793, complete in this genome)]
(1) D-Glucose 1-phosphate => dTDP-glucose. dTTP + D-Glucose 1-phosphate <=> Diphosphate + dTDP-glucose (R02328, EC 2.7.7.24). Catalysed by glucose-1-phosphate thymidylyltransferase: rfbA (GP473_08135).
(2) dTDP-glucose => dTDP-4-oxo-6-deoxy-D-glucose. dTDP-glucose <=> dTDP-4-oxo-6-deoxy-D-glucose + H2O (R06513, EC 4.2.1.46). Catalysed by dTDP-glucose 4,6-dehydratase: rfbB (GP473_08175).
(3) dTDP-4-oxo-6-deoxy-D-glucose <=> dTDP-4-dehydro-beta-L-rhamnose (R06514, EC 5.1.3.13). Catalysed by dTDP-4-dehydrorhamnose 3,5-epimerase: rfbC (GP473_08140).
(4) dTDP-4-dehydro-beta-L-rhamnose => dTDP-L-rhamnose. dTDP-L-rhamnose + NADP+ <=> dTDP-4-dehydro-beta-L-rhamnose + NADPH + H+ (R02777, EC 1.1.1.133). Catalysed by dTDP-4-dehydrorhamnose reductase: GP473_07215.

[Further reactions]
UDP-glucose => UDP-glucuronate. UDP-glucose + H2O + 2 NAD+ <=> UDP-glucuronate + 2 NADH + 2 H+ (R00286, EC 1.1.1.22). Catalysed by UDPglucose 6-dehydrogenase: GP473_00795.
D-Mannose 1-phosphate <=> GDP-mannose. GTP + D-Mannose 1-phosphate <=> Diphosphate + GDP-mannose (R00885, EC 2.7.7.13). Catalysed by mannose-1-phosphate guanylyltransferase: GP473_07205.
D-Glucose 1-phosphate <=> UDP-glucose. UTP + D-Glucose 1-phosphate <=> Diphosphate + UDP-glucose (R00289, EC 2.7.7.9). Catalysed by UTP--glucose-1-phosphate uridylyltransferase: GP473_06820.
N-Acetyl-alpha-D-glucosamine 1-phosphate => UDP-N-acetyl-alpha-D-glucosamine. UTP + N-Acetyl-alpha-D-glucosamine 1-phosphate <=> Diphosphate + UDP-N-acetyl-alpha-D-glucosamine (R00416, EC 2.7.7.23). Catalysed by bifunctional UDP-N-acetylglucosamine pyrophosphorylase / glucosamine-1-phosphate N-acetyltransferase: glmU (GP473_06660).

[Compounds on the reference map, across all species]
UDP-glucose; UDP-N-acetyl-alpha-D-glucosamine; UDP-alpha-D-galactose; D-Fructose 6-phosphate; GDP-mannose; D-Glucose 1-phosphate; CMP-N-acetylneuraminate; UDP-glucuronate; UDP-N-acetyl-D-galactosamine; N-Acetylneuraminate; D-Mannose 6-phosphate; GDP-L-fucose; CDP-glucose; UDP-D-galacturonate; D-Mannose 1-phosphate; N-Acetyl-D-mannosamine; dTDP-4-dehydro-beta-L-rhamnose; dTDP-glucose; UDP-N-acetyl-D-mannosamine; CDP-4-dehydro-6-deoxy-D-glucose; GDP-4-dehydro-6-deoxy-D-mannose; CDP-abequose; UDP-L-iduronate; GDP-6-deoxy-D-talose; GDP-6-deoxy-D-mannose; dTDP-6-deoxy-beta-L-talose; dTDP-L-rhamnose; CDP-3,6-dideoxy-D-glucose; CDP-3,6-dideoxy-D-mannose; UDP-alpha-D-galactofuranose; dTDP-4-amino-4,6-dideoxy-D-glucose; CDP-4-dehydro-3,6-dideoxy-D-glucose; dTDP-4-amino-4,6-dideoxy-D-galactose; N-Acetyl-alpha-D-glucosamine 1-phosphate; UDP-N-acetyl-2-amino-2-deoxy-D-glucuronate; UDP-2-acetamido-4-dehydro-2,6-dideoxyglucose; UDP-2-acetamido-4-amino-2,4,6-trideoxy-alpha-D-glucose; dTDP-4-acetamido-4,6-dideoxy-D-glucose; UDP-N-acetyl-D-mannosaminouronate; dTDP-D-fucose; dTDP-4-oxo-6-deoxy-D-glucose; dTDP-3-oxo-6-deoxy-D-glucose; dTDP-3-amino-3,6-dideoxy-D-glucose; UDP-N-acetyl-D-galactosaminuronic acid; CDP-4-dehydro-3,6-dideoxy-D-glucose epimer; CDP-ascarylose; UDP-2,3-diacetamido-2,3-dideoxy-alpha-D-glucuronate; UDP-2,3-diacetamido-2,3-dideoxy-alpha-D-mannuronate; UDP-2-acetamido-2,6-dideoxy-beta-L-arabino-hexos-4-ulose; dTDP-3-amino-3,6-dideoxy-alpha-D-galactopyranose; dTDP-3-dehydro-6-deoxy-alpha-D-galactopyranose; UDP-4-amino-4,6-dideoxy-N-acetyl-beta-L-altrosamine; UDP-2,4-bis(acetamido)-2,4,6-trideoxy-beta-L-altropyranose; 2,4-Bis(acetamido)-2,4,6-trideoxy-beta-L-altropyranose; Pseudaminic acid; CMP-pseudaminic acid; dTDP-3-acetamido-3,6-dideoxy-alpha-D-galactopyranose; UDP-2-acetamido-3-amino-2,3-dideoxy-alpha-D-glucuronate; UDP-2-acetamido-2-deoxy-alpha-D-ribo-hex-3-uluronate; dTDP-4-acetamido-4,6-dideoxy-alpha-D-galactose; GDP-4-dehydro-3,6-dideoxy-alpha-D-mannose; GDP-beta-L-colitose; GDP-4-amino-4,6-dideoxy-alpha-D-mannose; GDP-4-acetamido-4,6-dideoxy-alpha-D-mannose; dTDP-alpha-D-fucofuranose; UDP-2-acetamido-2,6-dideoxy-beta-L-talose; UDP-2-acetamido-2,6-dideoxy-beta-L-lyxo-4-hexulose; UDP-N-acetyl-beta-L-fucosamine; UDP-2-acetamido-2-deoxy-alpha-D-galacturonamide; UDP-2,3-dideoxy-2-acetamido-3-acetamidino-alpha-D-mannuronic acid; UDP-2-acetamido-4-(D-alanylamino)-2,4,6-trideoxy-alpha-D-glucopyranose; UDP-2-acetamido-4-(D-alanylamino)-2,4,6-trideoxy-alpha-D-mannopyranose; 2-Acetamido-4-(D-alanylamino)-2,4,6-trideoxy-D-mannopyranose; 5-N-Acetyl-7-N-(D-alanyl)-legionaminic acid; CMP-5-N-acetyl-7-N-(D-alanyl)-legionaminic acid; UDP-2,4-diacetamido-2,4,6-trideoxy-beta-L-idose; UDP-2,4-diacetamido-2,4,6-trideoxy-beta-L-gulose; 2,4-Diacetamido-2,4,6-trideoxy-beta-L-gulose; 5,7-Diacetamido-3,5,7,9-tetradeoxy-L-glycero-D-galacto-non-2-ulosonic acid; CMP-5,7-diacetamido-3,5,7,9-tetradeoxy-L-glycero-D-galacto-non-2-ulosonic acid; dTDP-3-acetamido-3,6-dideoxy-alpha-D-glucose; UDP-2-acetamido-2,6-dideoxy-beta-L-mannose; UDP-2-acetamido-2,6-dideoxy-beta-L-glucose; UDP-2-acetamido-2,6-dideoxy-alpha-D-galactose; UDP-2-acetamido-2,6-dideoxy-alpha-D-glucose; UDP-2,6-dideoxy-2-acetamidino-beta-L-galactose; UDP-4-amino-4,6-dideoxy-N-acetyl-beta-L-idosamine; GDP-N-formyl-alpha-D-perosamine; UDP-2-acetamido-4-amino-2,4,6-trideoxy-D-galactose; UDP-2-acetamido-2-deoxy-L-altruronic acid

[Modules complete in this genome]
dTDP-L-Rha biosynthesis, Glc-1P => dTDP-L-Rha (M00793)

[Related pathways]
Amino sugar and nucleotide sugar metabolism
